Lipoprotein biosynthesis (diacylglyceryl transfer) in Sphingobacterium paramultivorum

Class: Protein modification. Proteins placed by automatic annotation (unreviewed entries).

Member: phosphatidylglycerol--prolipoprotein diacylglyceryl transferase (EC 2.5.1.145). Genes: lgt (HS960_06195, A0A7G5DZU5), lgt (HS960_07240, A0A7G5E0D7)
  L-cysteinyl-[prolipoprotein] + a 1,2-diacyl-sn-glycero-3-phospho-(1'-sn-glycerol) = an S-1,2-diacyl-sn-glyceryl-L-cysteinyl-[prolipoprotein] + sn-glycerol 1-phosphate + H(+) [RHEA:56712]
